# Arginine biosynthesis - Phocaeicola salanitronis
KEGG pathway bsa00220
Organism: Phocaeicola salanitronis (Prokaryotes > Bacteria > Bacteroidota > Phocaeicola)
Genes are placed on KEGG's reference pathway by orthology. The organism may not use every step.
Class: Metabolism > Amino acid metabolism

Arginine biosynthesis, glutamate => acetylcitrulline => arginine (module M00845, partly present):
(1) L-Glutamate => N-Acetyl-L-glutamate. Reaction R00259. No gene is listed for this step.
(2) N-Acetyl-L-glutamate => N-Acetyl-L-glutamate 5-phosphate. ATP + N-Acetyl-L-glutamate <=> ADP + N-Acetyl-L-glutamate 5-phosphate (R02649, EC 2.7.2.8). Catalysed by acetylglutamate kinase: Bacsa_3036.
(3) N-Acetyl-L-glutamate 5-phosphate => N-Acetyl-L-glutamate 5-semialdehyde. N-Acetyl-L-glutamate 5-semialdehyde + Orthophosphate + NADP+ <=> N-Acetyl-L-glutamate 5-phosphate + NADPH + H+ (R03443, EC 1.2.1.38). Catalysed by N-acetyl-gamma-glutamyl-phosphate reductase: Bacsa_2847.
(4) N-Acetyl-L-glutamate 5-semialdehyde => N-Acetylornithine. N-Acetylornithine + 2-Oxoglutarate <=> N-Acetyl-L-glutamate 5-semialdehyde + L-Glutamate (R02283, EC 2.6.1.11). Catalysed by acetylornithine/N-succinyldiaminopimelate aminotransferase: Bacsa_2849.
(5) N-Acetylornithine + Carbamoyl phosphate => N-Acetyl-L-citrulline. Reaction R07245. No gene is listed for this step.
(6) N-Acetyl-L-citrulline => L-Citrulline. N-Acetyl-L-citrulline + H2O <=> Acetate + L-Citrulline (R09107, EC 3.5.1.16). Catalysed by acetylornithine deacetylase: Bacsa_2053.
(7) L-Citrulline + L-Aspartate => N-(L-Arginino)succinate. ATP + L-Citrulline + L-Aspartate <=> AMP + Diphosphate + N-(L-Arginino)succinate (R01954, EC 6.3.4.5). Catalysed by argininosuccinate synthase: Bacsa_2845.
(8) N-(L-Arginino)succinate => L-Arginine + Fumarate. N-(L-Arginino)succinate <=> Fumarate + L-Arginine (R01086, EC 4.3.2.1). Catalysed by argininosuccinate lyase: Bacsa_2078.

Ornithine-ammonia cycle (module M00978, partly present):
(1) Ammonia => L-Glutamine. ATP + L-Glutamate + Ammonia <=> ADP + Orthophosphate + L-Glutamine (R00253, EC 6.3.1.2). Catalysed by glutamine synthetase: Bacsa_0686, Bacsa_1331.
(2) L-Glutamine => Carbamoyl phosphate. 2 ATP + L-Glutamine + HCO3- + H2O <=> 2 ADP + Orthophosphate + L-Glutamate + Carbamoyl phosphate (R00575, EC 6.3.5.5). Catalysed by carbamoyl-phosphate synthase large subunit: Bacsa_2876, Bacsa_3559; carbamoyl-phosphate synthase small subunit: Bacsa_3558.
(3) Carbamoyl phosphate => L-Citrulline. Reaction R01398. No gene is listed for this step.
(4) L-Citrulline => N-(L-Arginino)succinate. Reaction R01954 (Bacsa_2845), as in step 7 of module M00845.
(5) N-(L-Arginino)succinate => L-Arginine. Reaction R01086 (Bacsa_2078), as in step 8 of module M00845.
(6) L-Arginine => CO2 + Ammonia. Reaction R13308. No gene is listed for this step.

Further reactions:
N-Acetylornithine => L-Ornithine. N-Acetylornithine + H2O <=> Acetate + L-Ornithine (R00669, EC 3.5.1.16). Catalysed by acetylornithine deacetylase: Bacsa_2053.
L-Arginine => L-Ornithine + Urea. L-Arginine + H2O <=> L-Ornithine + Urea (R00551, EC 3.5.3.1). Catalysed by arginase: Bacsa_1967.
L-Glutamate <=> Ammonia. L-Glutamate + NADP+ + H2O <=> 2-Oxoglutarate + Ammonia + NADPH + H+ (R00248, EC 1.4.1.4). Catalysed by glutamate dehydrogenase (NADP+): Bacsa_1623, Bacsa_1653.
L-Glutamine => Ammonia. L-Glutamine + H2O <=> L-Glutamate + Ammonia (R00256, EC 6.3.5.5). Catalysed by carbamoyl-phosphate synthase large subunit: Bacsa_2876, Bacsa_3559; carbamoyl-phosphate synthase small subunit: Bacsa_3558.
2-Oxoglutarate => L-Glutamate. L-Aspartate + 2-Oxoglutarate <=> Oxaloacetate + L-Glutamate (R00355, EC 2.6.1.1). Catalysed by aspartate aminotransferase: Bacsa_0923, Bacsa_3288.

Compounds on the reference map, across all species:
CO2; Ammonia; L-Glutamate; 2-Oxoglutarate; L-Aspartate; L-Arginine; L-Glutamine; L-Ornithine; Urea; Fumarate; Carbamoyl phosphate; HCO3-; L-Citrulline; N-Acetylornithine; N-Acetyl-L-glutamate; Urea-1-carboxylate; N-Acetyl-L-glutamate 5-semialdehyde; N-(L-Arginino)succinate; N-Acetyl-L-glutamate 5-phosphate; N-Acetyl-L-citrulline; LysW-L-glutamate; LysW-L-glutamyl 5-phosphate; LysW-L-glutamate 5-semialdehyde; LysW-L-ornithine

Related pathways:
Citrate cycle (TCA cycle); Pyrimidine metabolism; Alanine, aspartate and glutamate metabolism; Arginine and proline metabolism; D-Amino acid metabolism; Nitrogen metabolism
